MapMan bin: Protein biosynthesis > translation elongation > eEF2 mRNA-translocation factor activity > regulatory eEF2 diphthamide-modification > diphthamide biosynthesis chaperone *(DPH3)
Species: Solanum tuberosum
Database: MapMan bin assignment (Mercator4 v7, UniTato)
Identifier: 17.4.2.2.3
Parent bin: Protein biosynthesis > translation elongation > eEF2 mRNA-translocation factor activity > regulatory eEF2 diphthamide-modification

Genes assigned to this bin (4):
PGSC0003DMG400028142, Soltu.DM.10G015140, Soltu.DM.10G025510, Sotub10g026280
